A KEGG organism pathway
Organism: Engelhardtia mirabilis (Prokaryotes > Bacteria > Planctomycetota > Engelhardtia)
Genes are placed on KEGG's reference pathway by orthology. The organism may not use every step.
Only part of this genome's gene assignments is listed here.

[Reaction sequence 1]
1) Acetyl-[acyl-carrier protein] + Malonyl-[acyl-carrier protein] => Acetoacetyl-[acp]. Acetyl-[acyl-carrier protein] + Malonyl-[acyl-carrier protein] <=> Acetoacetyl-[acp] + CO2 + Acyl-carrier protein (R04355, EC 2.3.1.179). Catalysed by 3-oxoacyl-[acyl-carrier-protein] synthase II: fabF_1 (Pla133_18030), fabF_2 (Pla133_26200).
2) Acetoacetyl-[acp] <=> (3R)-3-Hydroxybutanoyl-[acyl-carrier protein]. (3R)-3-Hydroxybutanoyl-[acyl-carrier protein] + NADP+ <=> Acetoacetyl-[acp] + NADPH + H+ (R04533, EC 1.1.1.100). Catalysed by 3-oxoacyl-[acyl-carrier protein] reductase: fabG_2 (Pla133_23350), fabG_3 (Pla133_26180), Pla133_26890, fabG_4 (Pla133_37460).
3) (3R)-3-Hydroxybutanoyl-[acyl-carrier protein] <=> But-2-enoyl-[acyl-carrier protein]. (3R)-3-Hydroxybutanoyl-[acyl-carrier protein] <=> But-2-enoyl-[acyl-carrier protein] + H2O (R04428, EC 4.2.1.59). Catalysed by 3-hydroxyacyl-[acyl-carrier-protein] dehydratase: fabZ_1 (Pla133_17990), fabZ_2 (Pla133_33590); UDP-3-O-[3-hydroxymyristoyl] N-acetylglucosamine deacetylase / 3-hydroxyacyl-[acyl-carrier-protein] dehydratase: lpxC (Pla133_40010).
4) But-2-enoyl-[acyl-carrier protein] <=> Butyryl-[acp]. Butyryl-[acp] + NAD+ <=> But-2-enoyl-[acyl-carrier protein] + NADH + H+ (R04429, EC 1.3.1.9). Catalysed by enoyl-[acyl-carrier protein] reductase I: fabI_1 (Pla133_17980), fabI_2 (Pla133_43450). Alternatively: Butyryl-[acp] + NADP+ <=> But-2-enoyl-[acyl-carrier protein] + NADPH + H+ (R04430, EC 1.3.1.10). Catalysed by enoyl-[acyl-carrier protein] reductase I: fabI_1, fabI_2.
5) Butyryl-[acp] + Malonyl-[acyl-carrier protein] => 3-Oxohexanoyl-[acp]. Butyryl-[acp] + Malonyl-[acyl-carrier protein] <=> 3-Oxohexanoyl-[acp] + CO2 + Acyl-carrier protein (R04952, EC 2.3.1.179). Catalysed by 3-oxoacyl-[acyl-carrier-protein] synthase II: fabF_1, fabF_2.
6) 3-Oxohexanoyl-[acp] <=> (3R)-3-Hydroxyhexanoyl-[acyl-carrier protein]. (3R)-3-Hydroxyhexanoyl-[acyl-carrier protein] + NADP+ <=> 3-Oxohexanoyl-[acp] + NADPH + H+ (R04953, EC 1.1.1.100). Catalysed by 3-oxoacyl-[acyl-carrier protein] reductase: fabG_2, fabG_3, Pla133_26890, fabG_4.
7) (3R)-3-Hydroxyhexanoyl-[acyl-carrier protein] <=> trans-Hex-2-enoyl-[acp]. (3R)-3-Hydroxyhexanoyl-[acyl-carrier protein] <=> trans-Hex-2-enoyl-[acp] + H2O (R04954, EC 4.2.1.59). Catalysed by 3-hydroxyacyl-[acyl-carrier-protein] dehydratase: fabZ_1, fabZ_2; UDP-3-O-[3-hydroxymyristoyl] N-acetylglucosamine deacetylase / 3-hydroxyacyl-[acyl-carrier-protein] dehydratase: lpxC.
8) trans-Hex-2-enoyl-[acp] <=> Hexanoyl-[acp]. Hexanoyl-[acp] + NAD+ <=> trans-Hex-2-enoyl-[acp] + NADH + H+ (R04955, EC 1.3.1.9). Catalysed by enoyl-[acyl-carrier protein] reductase I: fabI_1, fabI_2. Alternatively: Hexanoyl-[acp] + NADP+ <=> trans-Hex-2-enoyl-[acp] + NADPH + H+ (R04956, EC 1.3.1.10). Catalysed by enoyl-[acyl-carrier protein] reductase I: fabI_1, fabI_2.
9) Hexanoyl-[acp] + Malonyl-[acyl-carrier protein] => 3-Oxooctanoyl-[acp]. Hexanoyl-[acp] + Malonyl-[acyl-carrier protein] <=> 3-Oxooctanoyl-[acp] + CO2 + Acyl-carrier protein (R04957, EC 2.3.1.179). Catalysed by 3-oxoacyl-[acyl-carrier-protein] synthase II: fabF_1, fabF_2.
10) 3-Oxooctanoyl-[acp] <=> (3R)-3-Hydroxyoctanoyl-[acyl-carrier protein]. (3R)-3-Hydroxyoctanoyl-[acyl-carrier protein] + NADP+ <=> 3-Oxooctanoyl-[acp] + NADPH + H+ (R04536, EC 1.1.1.100). Catalysed by 3-oxoacyl-[acyl-carrier protein] reductase: fabG_2, fabG_3, Pla133_26890, fabG_4.
11) (3R)-3-Hydroxyoctanoyl-[acyl-carrier protein] <=> trans-Oct-2-enoyl-[acp]. (3R)-3-Hydroxyoctanoyl-[acyl-carrier protein] <=> trans-Oct-2-enoyl-[acp] + H2O (R04537, EC 4.2.1.59). Catalysed by 3-hydroxyacyl-[acyl-carrier-protein] dehydratase: fabZ_1, fabZ_2; UDP-3-O-[3-hydroxymyristoyl] N-acetylglucosamine deacetylase / 3-hydroxyacyl-[acyl-carrier-protein] dehydratase: lpxC.
12) trans-Oct-2-enoyl-[acp] <=> Octanoyl-[acp]. Octanoyl-[acp] + NAD+ <=> trans-Oct-2-enoyl-[acp] + NADH + H+ (R04958, EC 1.3.1.9). Catalysed by enoyl-[acyl-carrier protein] reductase I: fabI_1, fabI_2. Alternatively: Octanoyl-[acp] + NADP+ <=> trans-Oct-2-enoyl-[acp] + NADPH + H+ (R04959, EC 1.3.1.10). Catalysed by enoyl-[acyl-carrier protein] reductase I: fabI_1, fabI_2.
13) Octanoyl-[acp] + Malonyl-[acyl-carrier protein] => 3-Oxodecanoyl-[acp]. Octanoyl-[acp] + Malonyl-[acyl-carrier protein] <=> 3-Oxodecanoyl-[acp] + CO2 + Acyl-carrier protein (R04960, EC 2.3.1.179). Catalysed by 3-oxoacyl-[acyl-carrier-protein] synthase II: fabF_1, fabF_2.
14) 3-Oxodecanoyl-[acp] <=> (3R)-3-Hydroxydecanoyl-[acyl-carrier protein]. (3R)-3-Hydroxydecanoyl-[acyl-carrier protein] + NADP+ <=> 3-Oxodecanoyl-[acp] + NADPH (R04534, EC 1.1.1.100). Catalysed by 3-oxoacyl-[acyl-carrier protein] reductase: fabG_2, fabG_3, Pla133_26890, fabG_4.
15) (3R)-3-Hydroxydecanoyl-[acyl-carrier protein] <=> trans-Dec-2-enoyl-[acp]. (3R)-3-Hydroxydecanoyl-[acyl-carrier protein] <=> trans-Dec-2-enoyl-[acp] + H2O (R04535, EC 4.2.1.59). Catalysed by 3-hydroxyacyl-[acyl-carrier-protein] dehydratase: fabZ_1, fabZ_2; UDP-3-O-[3-hydroxymyristoyl] N-acetylglucosamine deacetylase / 3-hydroxyacyl-[acyl-carrier-protein] dehydratase: lpxC.
16) trans-Dec-2-enoyl-[acp] <=> Decanoyl-[acp]. Decanoyl-[acp] + NAD+ <=> trans-Dec-2-enoyl-[acp] + NADH + H+ (R04961, EC 1.3.1.9). Catalysed by enoyl-[acyl-carrier protein] reductase I: fabI_1, fabI_2. Alternatively: Decanoyl-[acp] + NADP+ <=> trans-Dec-2-enoyl-[acp] + NADPH + H+ (R04962, EC 1.3.1.10). Catalysed by enoyl-[acyl-carrier protein] reductase I: fabI_1, fabI_2.
17) Decanoyl-[acp] + Malonyl-[acyl-carrier protein] => 3-Oxododecanoyl-[acp]. Decanoyl-[acp] + Malonyl-[acyl-carrier protein] <=> 3-Oxododecanoyl-[acp] + CO2 + Acyl-carrier protein (R04963, EC 2.3.1.179). Catalysed by 3-oxoacyl-[acyl-carrier-protein] synthase II: fabF_1, fabF_2.
18) 3-Oxododecanoyl-[acp] <=> (3R)-3-Hydroxydodecanoyl-[acyl-carrier protein]. (3R)-3-Hydroxydodecanoyl-[acyl-carrier protein] + NADP+ <=> 3-Oxododecanoyl-[acp] + NADPH + H+ (R04964, EC 1.1.1.100). Catalysed by 3-oxoacyl-[acyl-carrier protein] reductase: fabG_2, fabG_3, Pla133_26890, fabG_4.
19) (3R)-3-Hydroxydodecanoyl-[acyl-carrier protein] <=> trans-Dodec-2-enoyl-[acp]. (3R)-3-Hydroxydodecanoyl-[acyl-carrier protein] <=> trans-Dodec-2-enoyl-[acp] + H2O (R04965, EC 4.2.1.59). Catalysed by 3-hydroxyacyl-[acyl-carrier-protein] dehydratase: fabZ_1, fabZ_2; UDP-3-O-[3-hydroxymyristoyl] N-acetylglucosamine deacetylase / 3-hydroxyacyl-[acyl-carrier-protein] dehydratase: lpxC.
20) trans-Dodec-2-enoyl-[acp] <=> Dodecanoyl-[acyl-carrier protein]. Dodecanoyl-[acyl-carrier protein] + NAD+ <=> trans-Dodec-2-enoyl-[acp] + NADH + H+ (R04724, EC 1.3.1.9). Catalysed by enoyl-[acyl-carrier protein] reductase I: fabI_1, fabI_2. Alternatively: Dodecanoyl-[acyl-carrier protein] + NADP+ <=> trans-Dodec-2-enoyl-[acp] + NADPH + H+ (R04725, EC 1.3.1.10). Catalysed by enoyl-[acyl-carrier protein] reductase I: fabI_1, fabI_2.
21) Dodecanoyl-[acyl-carrier protein] + Malonyl-[acyl-carrier protein] => 3-Oxotetradecanoyl-[acp]. Dodecanoyl-[acyl-carrier protein] + Malonyl-[acyl-carrier protein] <=> 3-Oxotetradecanoyl-[acp] + CO2 + Acyl-carrier protein (R04726, EC 2.3.1.179). Catalysed by 3-oxoacyl-[acyl-carrier-protein] synthase II: fabF_1, fabF_2.
22) 3-Oxotetradecanoyl-[acp] <=> (3R)-3-Hydroxytetradecanoyl-[acyl-carrier protein]. (3R)-3-Hydroxytetradecanoyl-[acyl-carrier protein] + NADP+ <=> 3-Oxotetradecanoyl-[acp] + NADPH + H+ (R04566, EC 1.1.1.100). Catalysed by 3-oxoacyl-[acyl-carrier protein] reductase: fabG_2, fabG_3, Pla133_26890, fabG_4.
23) (3R)-3-Hydroxytetradecanoyl-[acyl-carrier protein] <=> trans-Tetradec-2-enoyl-[acp]. (3R)-3-Hydroxytetradecanoyl-[acyl-carrier protein] <=> trans-Tetradec-2-enoyl-[acp] + H2O (R04568, EC 4.2.1.59). Catalysed by 3-hydroxyacyl-[acyl-carrier-protein] dehydratase: fabZ_1, fabZ_2; UDP-3-O-[3-hydroxymyristoyl] N-acetylglucosamine deacetylase / 3-hydroxyacyl-[acyl-carrier-protein] dehydratase: lpxC.
24) trans-Tetradec-2-enoyl-[acp] <=> Tetradecanoyl-[acp]. Tetradecanoyl-[acp] + NAD+ <=> trans-Tetradec-2-enoyl-[acp] + NADH + H+ (R04966, EC 1.3.1.9). Catalysed by enoyl-[acyl-carrier protein] reductase I: fabI_1, fabI_2. Alternatively: Tetradecanoyl-[acp] + NADP+ <=> trans-Tetradec-2-enoyl-[acp] + NADPH + H+ (R04967, EC 1.3.1.10). Catalysed by enoyl-[acyl-carrier protein] reductase I: fabI_1, fabI_2.
25) Tetradecanoyl-[acp] + Malonyl-[acyl-carrier protein] => 3-Oxohexadecanoyl-[acp]. Tetradecanoyl-[acp] + Malonyl-[acyl-carrier protein] <=> 3-Oxohexadecanoyl-[acp] + CO2 + Acyl-carrier protein (R04968, EC 2.3.1.179). Catalysed by 3-oxoacyl-[acyl-carrier-protein] synthase II: fabF_1, fabF_2.
26) 3-Oxohexadecanoyl-[acp] <=> (3R)-3-Hydroxypalmitoyl-[acyl-carrier protein]. (3R)-3-Hydroxypalmitoyl-[acyl-carrier protein] + NADP+ <=> 3-Oxohexadecanoyl-[acp] + NADPH + H+ (R04543, EC 1.1.1.100). Catalysed by 3-oxoacyl-[acyl-carrier protein] reductase: fabG_2, fabG_3, Pla133_26890, fabG_4.
27) (3R)-3-Hydroxypalmitoyl-[acyl-carrier protein] <=> trans-Hexadec-2-enoyl-[acp]. (3R)-3-Hydroxypalmitoyl-[acyl-carrier protein] <=> trans-Hexadec-2-enoyl-[acp] + H2O (R04544, EC 4.2.1.59). Catalysed by 3-hydroxyacyl-[acyl-carrier-protein] dehydratase: fabZ_1, fabZ_2; UDP-3-O-[3-hydroxymyristoyl] N-acetylglucosamine deacetylase / 3-hydroxyacyl-[acyl-carrier-protein] dehydratase: lpxC.
28) trans-Hexadec-2-enoyl-[acp] <=> Hexadecanoyl-[acp]. Hexadecanoyl-[acp] + NAD+ <=> trans-Hexadec-2-enoyl-[acp] + NADH + H+ (R04969, EC 1.3.1.9). Catalysed by enoyl-[acyl-carrier protein] reductase I: fabI_1, fabI_2. Alternatively: Hexadecanoyl-[acp] + NADP+ <=> trans-Hexadec-2-enoyl-[acp] + NADPH + H+ (R04970, EC 1.3.1.10). Catalysed by enoyl-[acyl-carrier protein] reductase I: fabI_1, fabI_2.

[Reaction sequence 2 (genes listed for only part of it)]
1) Acetyl-CoA <=> Malonyl-CoA. ATP + Acetyl-CoA + HCO3- <=> ADP + Orthophosphate + Malonyl-CoA (R00742, EC 6.4.1.2). Catalysed by acetyl-CoA carboxylase, biotin carboxylase subunit: accC_1 (Pla133_24940), accC_3 (Pla133_42330); acetyl-CoA carboxylase carboxyl transferase subunit beta: accD (Pla133_23080); acetyl-CoA carboxylase biotin carboxyl carrier protein: accB_1 (Pla133_24930), accB_2 (Pla133_42350).
2) Malonyl-CoA => Malonyl-[acyl-carrier protein]. Malonyl-CoA + Acyl-carrier protein <=> CoA + Malonyl-[acyl-carrier protein] (R01626, EC 2.3.1.39). Catalysed by [acyl-carrier-protein] S-malonyltransferase: fabD_1 (Pla133_26170).
3) From the substrate of step 1: Acetyl-CoA => Acetyl-[acyl-carrier protein]. Reaction R01624.
4) Acetyl-[acyl-carrier protein] + Malonyl-[acyl-carrier protein] => Acetoacetyl-[acp]. Reaction R04355 (fabF_1, fabF_2), as in step 1 of reaction sequence 1.
- Alternative to steps 3-4: Acetyl-CoA + Malonyl-[acyl-carrier protein] => Acetoacetyl-[acp]. Acetyl-CoA + Malonyl-[acyl-carrier protein] <=> Acetoacetyl-[acp] + CoA + CO2 (R10707, EC 2.3.1.180). Catalysed by 3-oxoacyl-[acyl-carrier-protein] synthase III: fabH_1 (Pla133_26160), fabH_2 (Pla133_28320), fabH_3 (Pla133_35430).

[Further reactions]
- Hexadecanoic acid => Palmitoyl-CoA. ATP + Hexadecanoic acid + CoA <=> AMP + Palmitoyl-CoA + Diphosphate (R01280, EC 6.2.1.3). Catalysed by long-chain-fatty-acid---CoA ligase: fadD (Pla133_34630).
- Acyl-[acyl-carrier protein] + Malonyl-[acyl-carrier protein] => 3-Oxoacyl-[acyl-carrier protein]. Acyl-[acyl-carrier protein] + Malonyl-[acyl-carrier protein] <=> 3-Oxoacyl-[acyl-carrier protein] + CO2 + Acyl-carrier protein (R02768, EC 2.3.1.179). Catalysed by 3-oxoacyl-[acyl-carrier-protein] synthase II: fabF_1, fabF_2.
- 3-Oxoacyl-[acyl-carrier protein] <=> (3R)-3-Hydroxyacyl-[acyl-carrier protein]. (3R)-3-Hydroxyacyl-[acyl-carrier protein] + NADP+ <=> 3-Oxoacyl-[acyl-carrier protein] + NADPH + H+ (R02767, EC 1.1.1.100). Catalysed by 3-oxoacyl-[acyl-carrier protein] reductase: fabG_2, fabG_3, Pla133_26890, fabG_4.
- (3R)-3-Hydroxyacyl-[acyl-carrier protein] <=> trans-2,3-Dehydroacyl-[acyl-carrier protein]. (3R)-3-Hydroxyacyl-[acyl-carrier protein] <=> trans-2,3-Dehydroacyl-[acyl-carrier protein] + H2O (R10208, EC 4.2.1.59). Catalysed by 3-hydroxyacyl-[acyl-carrier-protein] dehydratase: fabZ_1, fabZ_2; UDP-3-O-[3-hydroxymyristoyl] N-acetylglucosamine deacetylase / 3-hydroxyacyl-[acyl-carrier-protein] dehydratase: lpxC.
- trans-2,3-Dehydroacyl-[acyl-carrier protein] <=> Acyl-[acyl-carrier protein]. Acyl-[acyl-carrier protein] + NAD+ <=> trans-2,3-Dehydroacyl-[acyl-carrier protein] + NADH + H+ (R01403, EC 1.3.1.9). Catalysed by enoyl-[acyl-carrier protein] reductase I: fabI_1, fabI_2.
- trans-2,3-Dehydroacyl-[acyl-carrier protein] <=> Acyl-[acyl-carrier protein]. Acyl-[acyl-carrier protein] + NADP+ <=> trans-2,3-Dehydroacyl-[acyl-carrier protein] + NADPH + H+ (R01404, EC 1.3.1.10). Catalysed by enoyl-[acyl-carrier protein] reductase I: fabI_1, fabI_2.
- Hexadecanoyl-[acp] + Malonyl-[acyl-carrier protein] => 3-Oxostearoyl-[acp]. Hexadecanoyl-[acp] + Malonyl-[acyl-carrier protein] <=> 3-Oxostearoyl-[acp] + Acyl-carrier protein + CO2 (R07762, EC 2.3.1.179). Catalysed by 3-oxoacyl-[acyl-carrier-protein] synthase II: fabF_1, fabF_2.
- 3-Oxostearoyl-[acp] <=> (3R)-3-Hydroxyoctadecanoyl-[acyl-carrier protein]. 3-Oxostearoyl-[acp] + NADPH + H+ <=> (3R)-3-Hydroxyoctadecanoyl-[acyl-carrier protein] + NADP+ (R07763, EC 1.1.1.100). Catalysed by 3-oxoacyl-[acyl-carrier protein] reductase: fabG_2, fabG_3, Pla133_26890, fabG_4.
- (3R)-3-Hydroxyoctadecanoyl-[acyl-carrier protein] <=> (2E)-Octadecenoyl-[acp]. (3R)-3-Hydroxyoctadecanoyl-[acyl-carrier protein] <=> (2E)-Octadecenoyl-[acp] + H2O (R07764, EC 2.3.1.-, 4.2.1.-). Catalysed by 3-hydroxyacyl-[acyl-carrier-protein] dehydratase: fabZ_1, fabZ_2.
- (2E)-Octadecenoyl-[acp] <=> Octadecanoyl-[acyl-carrier protein]. (2E)-Octadecenoyl-[acp] + NADH + H+ <=> Octadecanoyl-[acyl-carrier protein] + NAD+ (R07765, EC 1.3.1.9). Catalysed by enoyl-[acyl-carrier protein] reductase I: fabI_1, fabI_2.
- Long-chain fatty acid => Long-chain acyl-CoA. ATP + Long-chain fatty acid + CoA <=> AMP + Diphosphate + Long-chain acyl-CoA (R00390, EC 6.2.1.3). Catalysed by long-chain-fatty-acid---CoA ligase: fadD.

This pathway is Fatty acid biosynthesis - Engelhardtia mirabilis.
KEGG pathway pbap00061
Class: Metabolism > Lipid metabolism

[Modules complete in this genome]
- beta-Oxidation, acyl-CoA synthesis (M00086)
- Fatty acid biosynthesis, elongation (M00083)
